A KEGG organism pathway
Organism: Amycolatopsis thermalba (Prokaryotes > Bacteria > Actinomycetota > Amycolatopsis)
Projected from a reference pathway through KEGG orthologs, so not all of it need apply to this organism.
Only part of this genome's gene assignments is listed here.

Reaction sequence 1 (genes listed for only part of it):
1. alpha-D-Glucose => alpha-D-Glucose 6-phosphate. ATP + alpha-D-Glucose <=> ADP + alpha-D-Glucose 6-phosphate (R01786, EC 2.7.1.2). Catalysed by glucokinase: L1857_26940, L1857_27470. Alternatively: Polyphosphate + alpha-D-Glucose <=> Polyphosphate + alpha-D-Glucose 6-phosphate (R02189, EC 2.7.1.63). Catalysed by polyphosphate glucokinase: L1857_26670.
2. alpha-D-Glucose 6-phosphate <=> D-Fructose 6-phosphate (R13199, EC 5.3.1.9). Catalysed by glucose-6-phosphate isomerase: L1857_23340.
3. D-Fructose 6-phosphate => D-Fructose 1,6-bisphosphate. ATP + D-Fructose 6-phosphate <=> ADP + D-Fructose 1,6-bisphosphate (R00756, EC 2.7.1.11). Catalysed by ATP-dependent phosphofructokinase / diphosphate-dependent phosphofructokinase: L1857_27220.
4. D-Fructose 1,6-bisphosphate <=> Glycerone phosphate + D-Glyceraldehyde 3-phosphate (R01068, EC 4.1.2.13). Catalysed by fructose-bisphosphate aldolase, class II: fbaA (L1857_01075).
5. Glycerone phosphate <=> D-Glyceraldehyde 3-phosphate. D-Glyceraldehyde 3-phosphate <=> Glycerone phosphate (R01015, EC 5.3.1.1). Catalysed by triosephosphate isomerase (TIM): tpiA (L1857_23375).
6. D-Glyceraldehyde 3-phosphate <=> 3-Phospho-D-glyceroyl phosphate. D-Glyceraldehyde 3-phosphate + Orthophosphate + NAD+ <=> 3-Phospho-D-glyceroyl phosphate + NADH + H+ (R01061, EC 1.2.1.12). Catalysed by glyceraldehyde 3-phosphate dehydrogenase (phosphorylating): gap (L1857_23385).
7. 3-Phospho-D-glyceroyl phosphate <=> 3-Phospho-D-glycerate. Reaction R01512.
8. 3-Phospho-D-glycerate <=> 2-Phospho-D-glycerate. Reaction R01518.
9. 2-Phospho-D-glycerate <=> Phosphoenolpyruvate. 2-Phospho-D-glycerate <=> Phosphoenolpyruvate + H2O (R00658, EC 4.2.1.11). Catalysed by enolase 1/2/3: eno (L1857_19055), eno (L1857_32720).
10. Phosphoenolpyruvate => Pyruvate. ATP + Pyruvate <=> ADP + Phosphoenolpyruvate (R00200, EC 2.7.1.40). Catalysed by pyruvate kinase: pyk (L1857_27205).

Reaction sequence 2 (genes listed for only part of it):
1. Oxaloacetate => Phosphoenolpyruvate. GTP + Oxaloacetate <=> GDP + Phosphoenolpyruvate + CO2 (R00431, EC 4.1.1.32). Catalysed by phosphoenolpyruvate carboxykinase (GTP): L1857_01785. Alternatively: ITP + Oxaloacetate <=> IDP + Phosphoenolpyruvate + CO2 (R00726, EC 4.1.1.32). Catalysed by phosphoenolpyruvate carboxykinase (GTP): L1857_01785.
2. Phosphoenolpyruvate <=> 2-Phospho-D-glycerate. Reaction R00658 (eno), as in step 9 of reaction sequence 1.
3. 2-Phospho-D-glycerate <=> 3-Phospho-D-glycerate. Reaction R01518.
4. 3-Phospho-D-glycerate <=> 3-Phospho-D-glyceroyl phosphate. Reaction R01512.
5. 3-Phospho-D-glyceroyl phosphate <=> D-Glyceraldehyde 3-phosphate. Reaction R01061 (gap), as in step 6 of reaction sequence 1.
6. D-Glyceraldehyde 3-phosphate <=> Glycerone phosphate. Reaction R01015 (tpiA), as in step 5 of reaction sequence 1.
7. Glycerone phosphate + D-Glyceraldehyde 3-phosphate <=> D-Fructose 1,6-bisphosphate. Reaction R01068 (fbaA), as in step 4 of reaction sequence 1.
8. D-Fructose 1,6-bisphosphate => D-Fructose 6-phosphate. D-Fructose 1,6-bisphosphate + H2O <=> D-Fructose 6-phosphate + Orthophosphate (R00762, EC 3.1.3.11). Catalysed by fructose-1,6-bisphosphatase II: glpX (L1857_32235).

Reaction sequence 3:
1. Pyruvate + Thiamin diphosphate => 2-(alpha-Hydroxyethyl)thiamine diphosphate. Pyruvate + Thiamin diphosphate <=> 2-(alpha-Hydroxyethyl)thiamine diphosphate + CO2 (R00014, EC 1.2.4.1). Catalysed by pyruvate dehydrogenase E1 component: aceE (L1857_28795).
2. 2-(alpha-Hydroxyethyl)thiamine diphosphate + Enzyme N6-(lipoyl)lysine <=> [Dihydrolipoyllysine-residue acetyltransferase] S-acetyldihydrolipoyllysine + Thiamin diphosphate (R03270, EC 1.2.4.1). Catalysed by pyruvate dehydrogenase E1 component: aceE.
3. [Dihydrolipoyllysine-residue acetyltransferase] S-acetyldihydrolipoyllysine <=> Acetyl-CoA + Enzyme N6-(dihydrolipoyl)lysine. Acetyl-CoA + Enzyme N6-(dihydrolipoyl)lysine <=> CoA + [Dihydrolipoyllysine-residue acetyltransferase] S-acetyldihydrolipoyllysine (R02569, EC 2.3.1.12). Catalysed by pyruvate dehydrogenase E2 component (dihydrolipoyllysine-residue acetyltransferase): sucB (L1857_28580).
  Alternative to steps 1-3: Pyruvate => Acetyl-CoA. Pyruvate + CoA + NAD+ <=> Acetyl-CoA + CO2 + NADH + H+ (R00209, EC 1.2.1.104). Catalysed by pyruvate dehydrogenase E1 component: aceE; dihydrolipoyl dehydrogenase: lpdA (L1857_28575), lpdA (L1857_29660); pyruvate dehydrogenase E2 component (dihydrolipoyllysine-residue acetyltransferase): sucB. Alternatively: 2 Reduced ferredoxin + Acetyl-CoA + CO2 + 2 H+ <=> 2 Oxidized ferredoxin + Pyruvate + CoA (R01196, EC 1.2.7.11). Catalysed by 2-oxoglutarate/2-oxoacid ferredoxin oxidoreductase subunit beta: L1857_05115.
4. Enzyme N6-(dihydrolipoyl)lysine <=> Enzyme N6-(lipoyl)lysine. Enzyme N6-(dihydrolipoyl)lysine + NAD+ <=> Enzyme N6-(lipoyl)lysine + NADH + H+ (R07618, EC 1.8.1.4). Catalysed by dihydrolipoyl dehydrogenase: lpdA.

Further reactions:
  alpha-D-Glucose <=> beta-D-Glucose (R01602, EC 5.1.3.3). Catalysed by aldose 1-epimerase: L1857_33710.
  beta-D-Glucose => beta-D-Glucose 6-phosphate. ATP + beta-D-Glucose <=> ADP + beta-D-Glucose 6-phosphate (R01600, EC 2.7.1.2). Catalysed by glucokinase: L1857_26940, L1857_27470.
  beta-D-Glucose => beta-D-Glucose 6-phosphate. Polyphosphate + beta-D-Glucose <=> Polyphosphate + beta-D-Glucose 6-phosphate (R02187, EC 2.7.1.63). Catalysed by polyphosphate glucokinase: L1857_26670.
  alpha-D-Glucose 6-phosphate <=> beta-D-Glucose 6-phosphate (R02739, EC 5.3.1.9). Catalysed by glucose-6-phosphate isomerase: L1857_23340.
  alpha-D-Glucose 6-phosphate <=> beta-D-Fructose 6-phosphate (R02740, EC 5.3.1.9). Catalysed by glucose-6-phosphate isomerase: L1857_23340.
  D-Fructose 6-phosphate <=> D-Fructose 1,6-bisphosphate. Diphosphate + D-Fructose 6-phosphate <=> Orthophosphate + D-Fructose 1,6-bisphosphate (R00764, EC 2.7.1.90). Catalysed by ATP-dependent phosphofructokinase / diphosphate-dependent phosphofructokinase: L1857_27220.
  Acetaldehyde <=> Acetate. Acetaldehyde + NAD+ + H2O <=> Acetate + NADH + H+ (R00710, EC 1.2.1.3). Catalysed by aldehyde dehydrogenase (NAD+): L1857_08740, L1857_27570.
  Ethanol <=> Acetaldehyde. Ethanol + NADP+ <=> Acetaldehyde + NADPH + H+ (R00746, EC 1.1.1.2). Catalysed by alcohol dehydrogenase (NADP+): L1857_17610.
  D-Glucose => alpha-D-Glucose 6-phosphate. Protein N(pi)-phospho-L-histidine + D-Glucose <=> Protein histidine + alpha-D-Glucose 6-phosphate (R02738, EC 2.7.1.199). Catalysed by sugar PTS system EIIA component: L1857_23710.
  Salicin => Salicin 6-phosphate. Protein N(pi)-phospho-L-histidine + Salicin <=> Protein histidine + Salicin 6-phosphate (R04394, EC 2.7.1.-). Catalysed by sugar PTS system EIIA component: L1857_23710.
  Arbutin => Arbutin 6-phosphate. Protein N(pi)-phospho-L-histidine + Arbutin <=> Protein histidine + Arbutin 6-phosphate (R05132, EC 2.7.1.-). Catalysed by sugar PTS system EIIA component: L1857_23710.

This pathway is Glycolysis / Gluconeogenesis - Amycolatopsis thermalba.
KEGG pathway athm00010
Class: Metabolism > Carbohydrate metabolism

Glycolysis is the process of converting glucose into pyruvate and generating small amounts of ATP (energy) and NADH (reducing power). It is a central pathway that produces important precursor metabolites: six-carbon compounds of glucose-6P and fructose-6P and three-carbon compounds of glycerone-P, glyceraldehyde-3P, glycerate-3P, phosphoenolpyruvate, and pyruvate. Acetyl-CoA, another important precursor metabolite, is produced by oxidative decarboxylation of pyruvate. When the enzyme genes of this pathway are examined in completely sequenced genomes, the reaction steps of three-carbon compounds from glycerone-P to pyruvate form a conserved core module, which is found in almost all organisms and which sometimes contains operon structures in bacterial genomes. Gluconeogenesis is a synthesis pathway of glucose from noncarbohydrate precursors. It is essentially a reversal of glycolysis with minor variations of alternative paths.

Modules complete in this genome:
  Glycolysis, core module involving three-carbon compounds (M00002)
  Gluconeogenesis, oxaloacetate => fructose-6P (M00003)
  Glycolysis (Embden-Meyerhof pathway), glucose => pyruvate (M00001)
  Pyruvate oxidation, pyruvate => acetyl-CoA (M00307)
